L-lysine biosynthesis via DAP pathway in Tumebacillus algifaecis

Class: Amino-acid biosynthesis. Proteins placed by automatic annotation (unreviewed entries).

Sub-pathway: (S)-tetrahydrodipicolinate from L-aspartate
Step 1 of 4: aspartate kinase (EC 2.7.2.4). Genes: CIG75_07720 (A0A223CZI2), CIG75_11720 (A0A223D1Q5)
  L-aspartate + ATP = 4-phospho-L-aspartate + ADP [RHEA:23776]
Step 2 of 4: aspartate-semialdehyde dehydrogenase (EC 1.2.1.11). Genes: asd (CIG75_11725, A0A223D6K7)
  L-aspartate 4-semialdehyde + phosphate + NADP(+) = 4-phospho-L-aspartate + NADPH + H(+) [RHEA:24284]
Step 3 of 4: 4-hydroxy-tetrahydrodipicolinate synthase (EC 4.3.3.7). Genes: dapA (CIG75_11715, A0A223D766)
  L-aspartate 4-semialdehyde + pyruvate = (2S,4S)-4-hydroxy-2,3,4,5-tetrahydrodipicolinate + H2O + H(+) [RHEA:34171]
Step 4 of 4: 4-hydroxy-tetrahydrodipicolinate reductase (EC 1.17.1.8). Genes: dapB (CIG75_11360, A0A223D1T5)
  (S)-2,3,4,5-tetrahydrodipicolinate + NAD(+) + H2O = (2S,4S)-4-hydroxy-2,3,4,5-tetrahydrodipicolinate + NADH + H(+) [RHEA:35323]
  (S)-2,3,4,5-tetrahydrodipicolinate + NADP(+) + H2O = (2S,4S)-4-hydroxy-2,3,4,5-tetrahydrodipicolinate + NADPH + H(+) [RHEA:35331]

Sub-pathway: LL-2,6-diaminopimelate from (S)-tetrahydrodipicolinate (acetylase route)
Step 1 of 3: tetrahydrodipicolinate N-acetyltransferase (EC 2.3.1.89). Genes: dapD (CIG75_01745, A0A223CWU7)
  (S)-2,3,4,5-tetrahydrodipicolinate + acetyl-CoA + H2O = L-2-acetamido-6-oxoheptanedioate + CoA [RHEA:13085]
Step 3 of 3: N-acetyldiaminopimelate deacetylase (EC 3.5.1.47). Genes: CIG75_01750 (A0A223CWW7)
  N-acetyl-(2S,6S)-2,6-diaminopimelate + H2O = (2S,6S)-2,6-diaminopimelate + acetate [RHEA:20405]

Sub-pathway: DL-2,6-diaminopimelate from LL-2,6-diaminopimelate
Step 1 of 1: diaminopimelate epimerase (EC 5.1.1.7). Genes: dapF (CIG75_12545, A0A223D2B6)
  (2S,6S)-2,6-diaminopimelate = meso-2,6-diaminopimelate [RHEA:15393]
